Organism: Vaccinium macrocarpon
Source: MapMan bin assignment (PLAZA 5.0)

Genes assigned to this bin (2):
- vmacro07364
- vmacro21746

MapMan bin: Protein modification > phosphorylation > CMGC protein kinase superfamily > CDK protein kinase families > protein kinase (CDKB)
Identifier: 18.4.3.1.2
Parent bin: Protein modification > phosphorylation > CMGC protein kinase superfamily > CDK protein kinase families
